MapMan bin: RNA processing > RNA surveillance > exosome complex > associated co-factor activities > Nuclear Exosome Targeting (NEXT) activation complex
Species: Acer truncatum
Database: MapMan bin assignment (PLAZA 5.0)
Identifier: 16.4.1.2.3
Parent bin: RNA processing > RNA surveillance > exosome complex > associated co-factor activities
Child terms with annotated genes: RNA processing > RNA surveillance > exosome complex > associated co-factor activities > Nuclear Exosome Targeting (NEXT) activation complex > RNA helicase component MTR4/HEN2 (2); RNA processing > RNA surveillance > exosome complex > associated co-factor activities > Nuclear Exosome Targeting (NEXT) activation complex > component RBM7 (1); RNA processing > RNA surveillance > exosome complex > associated co-factor activities > Nuclear Exosome Targeting (NEXT) activation complex > component ZCCHC8 (1)

RNA processing > RNA surveillance > exosome complex > associated co-factor activities > Nuclear Exosome Targeting (NEXT) activation complex > RNA helicase component MTR4/HEN2 (2):
Atru.chr10.855, Atru.chr12.1185

RNA processing > RNA surveillance > exosome complex > associated co-factor activities > Nuclear Exosome Targeting (NEXT) activation complex > component RBM7 (1):
- Atru.chr13.2533

RNA processing > RNA surveillance > exosome complex > associated co-factor activities > Nuclear Exosome Targeting (NEXT) activation complex > component ZCCHC8 (1):
Atru.chr8.797
